Organism: Hyphomicrobium album. Proteins placed by automatic annotation (unreviewed entries).

Sub-pathway: S-methyl-5-thio-alpha-D-ribose 1-phosphate from S-methyl-5'-thioadenosine (phosphorylase route)
Step 1 of 1: S-methyl-5'-thioadenosine phosphorylase (EC 2.4.2.28). Genes: mtnP (GIW81_14985, A0A6I3KPD1)
  S-methyl-5'-thioadenosine + phosphate = 5-(methylsulfanyl)-alpha-D-ribose 1-phosphate + adenine [RHEA:11852]

Sub-pathway: L-methionine from S-methyl-5-thio-alpha-D-ribose 1-phosphate
Step 1 of 6: S-methyl-5-thioribose-1-phosphate isomerase (EC 5.3.1.23). Genes: mtnA (GIW81_15055, A0A6I3KPX7)
  5-(methylsulfanyl)-alpha-D-ribose 1-phosphate = 5-(methylsulfanyl)-D-ribulose 1-phosphate [RHEA:19989]
  5-deoxy-alpha-D-ribose 1-phosphate = 5-deoxy-D-ribulose 1-phosphate [RHEA:61296]

Pathway: L-methionine biosynthesis via salvage pathway (amino-acid biosynthesis) in Hyphomicrobium album.
